RNA biosynthesis > RNA polymerase III-dependent transcription > TFIIIc transcription factor complex
Secale cereale, MapMan bin assignment (PLAZA 5.0)

Identifier: 15.4.4
Parent bin: RNA biosynthesis > RNA polymerase III-dependent transcription
Child terms with annotated genes: RNA biosynthesis > RNA polymerase III-dependent transcription > TFIIIc transcription factor complex > component TFC1/Tau95 (1); RNA biosynthesis > RNA polymerase III-dependent transcription > TFIIIc transcription factor complex > component TFC2/YY1 (2); RNA biosynthesis > RNA polymerase III-dependent transcription > TFIIIc transcription factor complex > promotor-binding component TFC3 (2); RNA biosynthesis > RNA polymerase III-dependent transcription > TFIIIc transcription factor complex > component TFC4/Tau131 (1); RNA biosynthesis > RNA polymerase III-dependent transcription > TFIIIc transcription factor complex > component TFC7/Tau55 (3)

RNA biosynthesis > RNA polymerase III-dependent transcription > TFIIIc transcription factor complex > component TFC1/Tau95 (1):
GWHGASIY005023

RNA biosynthesis > RNA polymerase III-dependent transcription > TFIIIc transcription factor complex > component TFC2/YY1 (2):
GWHGASIY013880, GWHGASIY031818

RNA biosynthesis > RNA polymerase III-dependent transcription > TFIIIc transcription factor complex > promotor-binding component TFC3 (2):
- GWHGASIY032239
- GWHGASIY005439

RNA biosynthesis > RNA polymerase III-dependent transcription > TFIIIc transcription factor complex > component TFC4/Tau131 (1):
- GWHGASIY028233

RNA biosynthesis > RNA polymerase III-dependent transcription > TFIIIc transcription factor complex > component TFC7/Tau55 (3):
GWHGASIY009778, GWHGASIY034550, GWHGASIY034555
